Organism: Actinomadura spongiicola. Proteins placed by automatic annotation (unreviewed entries).

Member: enoyl-[acyl-carrier-protein] reductase (NADH) (EC 1.3.1.9). Genes: fabI (D0T12_17465, A0A372GF21)
  a 2,3-saturated acyl-[ACP] + NAD(+) = a (2E)-enoyl-[ACP] + NADH + H(+) [RHEA:10240]

Pathway: mycolic acid biosynthesis (lipid metabolism) in Actinomadura spongiicola.
